A KEGG organism pathway
Organism: Comamonas sediminis (Prokaryotes > Bacteria > Betaproteobacteria > Comamonas)
Derived from the reference map by orthology, which does not show that the pathway is active here.

## Reaction sequence 1 (genes listed for only part of it)
1. L-Leucine <=> 4-Methyl-2-oxopentanoate. L-Leucine + 2-Oxoglutarate <=> 4-Methyl-2-oxopentanoate + L-Glutamate (R01090, EC 2.6.1.42). Catalysed by branched-chain amino acid aminotransferase: ACQYWY_15215.
2. 4-Methyl-2-oxopentanoate + Enzyme N6-(lipoyl)lysine => [Dihydrolipoyllysine-residue (2-methylpropanoyl)transferase] S-(3-methylbutanoyl)dihydrolipoyllysine. Reaction R07601 then R07602. No gene is listed for this step.
3. [Dihydrolipoyllysine-residue (2-methylpropanoyl)transferase] S-(3-methylbutanoyl)dihydrolipoyllysine => 3-Methylbutanoyl-CoA + Enzyme N6-(dihydrolipoyl)lysine. Reaction R04097. No gene is listed for this step.
4. Enzyme N6-(dihydrolipoyl)lysine => Enzyme N6-(lipoyl)lysine. Enzyme N6-(dihydrolipoyl)lysine + NAD+ <=> Enzyme N6-(lipoyl)lysine + NADH + H+ (R07618, EC 1.8.1.4). Catalysed by dihydrolipoyl dehydrogenase: lpdA (ACQYWY_02975), lpdA (ACQYWY_03530).
5. From the product of step 3: 3-Methylbutanoyl-CoA => 3-Methylcrotonyl-CoA. 3-Methylbutanoyl-CoA + FAD <=> 3-Methylcrotonyl-CoA + FADH2 (R04095, EC 1.3.8.4, 1.3.8.7). Catalysed by acyl-CoA dehydrogenase: ACQYWY_05095, ACQYWY_12760, ACQYWY_15510, ACQYWY_16960, ACQYWY_18320, ACQYWY_22070; isovaleryl-CoA dehydrogenase: ACQYWY_13560.
6. 3-Methylcrotonyl-CoA => 3-Methylglutaconyl-CoA. ATP + 3-Methylcrotonyl-CoA + HCO3- <=> ADP + Orthophosphate + 3-Methylglutaconyl-CoA (R04138, EC 6.4.1.4). Catalysed by 3-methylcrotonyl-CoA carboxylase alpha subunit: ACQYWY_12190; 3-methylcrotonyl-CoA carboxylase beta subunit: ACQYWY_12205.
7. 3-Methylglutaconyl-CoA <=> (S)-3-Hydroxy-3-methylglutaryl-CoA. (S)-3-Hydroxy-3-methylglutaryl-CoA <=> 3-Methylglutaconyl-CoA + H2O (R02085, EC 4.2.1.18). Catalysed by methylglutaconyl-CoA hydratase: ACQYWY_12200.
8. (S)-3-Hydroxy-3-methylglutaryl-CoA => Acetoacetate. (S)-3-Hydroxy-3-methylglutaryl-CoA <=> Acetyl-CoA + Acetoacetate (R01360, EC 4.1.3.4). Catalysed by hydroxymethylglutaryl-CoA lyase: ACQYWY_00380, ACQYWY_09055, ACQYWY_12180.

## Reaction sequence 2 (genes listed for only part of it)
1. Propanoyl-CoA => (S)-Methylmalonyl-CoA. ATP + Propanoyl-CoA + HCO3- <=> ADP + Orthophosphate + (S)-Methylmalonyl-CoA (R01859, EC 6.4.1.3). Catalysed by propionyl-CoA carboxylase alpha subunit: accC (ACQYWY_03785); propionyl-CoA carboxylase beta subunit: ACQYWY_03795; acetyl-CoA/propionyl-CoA/long-chain acyl-CoA carboxylase, biotin carboxylase, biotin carboxyl carrier protein: ACQYWY_15655.
2. (S)-Methylmalonyl-CoA <=> (R)-Methylmalonyl-CoA. Reaction R02765. No gene is listed for this step.
3. (R)-Methylmalonyl-CoA <=> Succinyl-CoA (R00833, EC 5.4.99.2). Catalysed by methylmalonyl-CoA mutase: scpA (ACQYWY_03815).

## Further reactions
- (S)-2-Methylbutanoyl-CoA => 2-Methylbut-2-enoyl-CoA. (S)-2-Methylbutanoyl-CoA + Acceptor <=> 2-Methylbut-2-enoyl-CoA + Reduced acceptor (R03172, EC 1.3.8.1, 1.3.8.7). Catalysed by butyryl-CoA dehydrogenase: ACQYWY_13530; acyl-CoA dehydrogenase: ACQYWY_05095, ACQYWY_12760, ACQYWY_15510, ACQYWY_16960, ACQYWY_18320, ACQYWY_22070.
- 2-Methylbut-2-enoyl-CoA => (2S,3S)-3-Hydroxy-2-methylbutanoyl-CoA. (2S,3S)-3-Hydroxy-2-methylbutanoyl-CoA <=> 2-Methylbut-2-enoyl-CoA + H2O (R04204, EC 4.2.1.17). Catalysed by enoyl-CoA hydratase: ACQYWY_20000.
- 2-Methylacetoacetyl-CoA => Propanoyl-CoA + Acetyl-CoA. Propanoyl-CoA + Acetyl-CoA <=> CoA + 2-Methylacetoacetyl-CoA (R00927, EC 2.3.1.16). Catalysed by acetyl-CoA acyltransferase: ACQYWY_00735, ACQYWY_04995, ACQYWY_10545, ACQYWY_12455, ACQYWY_13245.
- Acetyl-CoA <=> Acetoacetyl-CoA. 2 Acetyl-CoA <=> CoA + Acetoacetyl-CoA (R00238, EC 2.3.1.16, 2.3.1.9). Catalysed by acetyl-CoA C-acetyltransferase: ACQYWY_01695, ACQYWY_03635, bktB (ACQYWY_03945), ACQYWY_13550, ACQYWY_15535; acetyl-CoA acyltransferase: ACQYWY_00735, ACQYWY_04995, ACQYWY_10545, ACQYWY_12455, ACQYWY_13245.
- 2-Methylpropanoyl-CoA => 2-Methylprop-2-enoyl-CoA. 2-Methylpropanoyl-CoA + Acceptor <=> 2-Methylprop-2-enoyl-CoA + Reduced acceptor (R02661, EC 1.3.8.1, 1.3.8.7). Catalysed by butyryl-CoA dehydrogenase: ACQYWY_13530; acyl-CoA dehydrogenase: ACQYWY_05095, ACQYWY_12760, ACQYWY_15510, ACQYWY_16960, ACQYWY_18320, ACQYWY_22070.
- 2-Methylprop-2-enoyl-CoA => (S)-3-Hydroxyisobutyryl-CoA. 2-Methylprop-2-enoyl-CoA + H2O <=> (S)-3-Hydroxyisobutyryl-CoA (R04224, EC 4.2.1.17). Catalysed by enoyl-CoA hydratase: ACQYWY_20000.
- (S)-3-Hydroxyisobutyrate <=> (S)-Methylmalonate semialdehyde. (S)-3-Hydroxyisobutyrate + NAD+ <=> (S)-Methylmalonate semialdehyde + NADH + H+ (R05066, EC 1.1.1.31). Catalysed by 3-hydroxyisobutyrate dehydrogenase: mmsB (ACQYWY_04130).
- (S)-Methylmalonate semialdehyde => Methylmalonate. (S)-Methylmalonate semialdehyde + NAD+ + H2O <=> Methylmalonate + NADH + H+ (R03869, EC 1.2.1.3). Catalysed by aldehyde dehydrogenase (NAD+): ACQYWY_04070.
- Methylmalonate => (R)-Methylmalonyl-CoA. Methylmalonate + CoA + ATP <=> (R)-Methylmalonyl-CoA + AMP + Diphosphate (R03383, EC 6.2.1.-). Catalysed by malonyl-CoA/methylmalonyl-CoA synthetase: ACQYWY_08830.
- 3-Methylcrotonyl-CoA <=> 3-Hydroxyisovaleryl-CoA. 3-Hydroxyisovaleryl-CoA <=> 3-Methylcrotonyl-CoA + H2O (R04137, EC 4.2.1.17). Catalysed by enoyl-CoA hydratase: ACQYWY_20000.
- Acetoacetate => Acetoacetyl-CoA. ATP + Acetoacetate + CoA <=> AMP + Diphosphate + Acetoacetyl-CoA (R01357, EC 6.2.1.16). Catalysed by acetoacetyl-CoA synthetase: ACQYWY_17010.
- L-Valine <=> 3-Methyl-2-oxobutanoic acid. L-Valine + 2-Oxoglutarate <=> 3-Methyl-2-oxobutanoic acid + L-Glutamate (R01214, EC 2.6.1.42). Catalysed by branched-chain amino acid aminotransferase: ACQYWY_15215.
- 2-Methyl-3-oxopropanoate => Propanoyl-CoA. 2-Methyl-3-oxopropanoate + CoA + NAD+ <=> Propanoyl-CoA + CO2 + NADH + H+ (R00922, EC 1.2.1.27). Catalysed by malonate-semialdehyde dehydrogenase (acetylating) / methylmalonate-semialdehyde dehydrogenase: ACQYWY_04110, ACQYWY_16130.
- L-Isoleucine <=> (S)-3-Methyl-2-oxopentanoic acid. L-Isoleucine + 2-Oxoglutarate <=> (S)-3-Methyl-2-oxopentanoic acid + L-Glutamate (R02199, EC 2.6.1.42). Catalysed by branched-chain amino acid aminotransferase: ACQYWY_15215.
- L-3-Aminoisobutanoate <=> (S)-Methylmalonate semialdehyde. L-Alanine + (S)-Methylmalonate semialdehyde <=> Pyruvate + L-3-Aminoisobutanoate (R04187, EC 2.6.1.18). Catalysed by beta-alanine--pyruvate transaminase: ACQYWY_16125.
- L-3-Aminoisobutanoate <=> (S)-Methylmalonate semialdehyde. L-3-Aminoisobutanoate + 2-Oxoglutarate <=> (S)-Methylmalonate semialdehyde + L-Glutamate (R04188, EC 2.6.1.22). Catalysed by 4-aminobutyrate aminotransferase / (S)-3-amino-2-methylpropionate transaminase / 5-aminovalerate transaminase: ACQYWY_12065.

## Other genes on the map
- ACQYWY_04490: CoA transferase subunit
- ACQYWY_04485: 3-oxoacid CoA-transferase subunit

The pathway described above: Valine, leucine and isoleucine degradation - Comamonas sediminis
KEGG pathway csen00280
Class: Metabolism > Amino acid metabolism
